One subsystem of EMBL GEMs Nocardia jejuensis NBRC 103114, a genome-scale metabolic model of Nocardia jejuensis NBRC 103114: 5 reactions and 8 genes.
The model file names no subsystems; reactions are grouped by the subsystem or pathway that their identifiers have in BiGG, VMH, KEGG or MetaCyc, so a group may be only a fragment of its pathway.

1. Methylglyoxal synthase, EC 4.2.3.3
   Dihydroxyacetone phosphate => Methylglyoxal + Phosphate  (cytosol)
   Genes: WP_084478942.1 (can also be spontaneous)

2. Aldose reductase (methylglyoxal), EC 1.1.1.-
   H+ + Methylglyoxal + NADPH => Acetol + NADP+  (cytosol)
   Genes: WP_067686822.1 or WP_067688975.1 or WP_067704652.1

3. L-Lactaldehyde:NADP+ 1-oxidoreductase, EC 1.2.1.49
   H+ + Methylglyoxal + NADPH => L-Lactaldehyde + NADP+  (cytosol)
   Genes: WP_067703768.1

4. Lactoylglutathione lyase, EC 4.4.1.5
   Reduced glutathione + Methylglyoxal => (R)-S-Lactoylglutathione  (cytosol)
   Genes: WP_084478160.1

5. Hydroxyacylglutathione hydrolase, EC 3.1.2.6
   H2O + (R)-S-Lactoylglutathione => Reduced glutathione + H+ + D-Lactate  (cytosol)
   Genes: WP_067697197.1 or WP_067699315.1

Subsystem: Methylglyoxal Metabolism